AGE-RAGE signaling pathway in diabetic complications - Mustela lutreola (European mink)
KEGG pathway mlk04933
Organism: Mustela lutreola (European mink) (Eukaryotes > Animals > Mammals > Carnivora)
Genes are placed on KEGG's reference pathway by orthology. The organism may not use every step.
Class: Human Diseases > Endocrine and metabolic disease

Advanced glycation end products (AGEs) are a complex group of compounds produced through the non-enzymatic glycation and oxidation of proteins, lipids and nucleic acids, primarily due to aging and under certain pathologic condition such as huperglycemia. Some of the best chemically characterized AGEs include N-epsilon-carboxy-methyl-lysine (CML), N-epsilon-carboxy-ethyl-lysine (CEL), and Imidazolone. The major receptor for AGEs, known as receptor for advanced glycation end products (RAGE or AGER), belongs to the immunoglobulin superfamily and has been described as a pattern recognition receptor. AGE/RAGE signaling elicits activation of multiple intracellular signal pathways involving NADPH oxidase, protein kinase C, and MAPKs, then resulting in NF-kappaB activity. NF-kappa B promotes the expression of pro-inflammatory cytokines such as IL-1, IL-6 and TNF-alpha and a variety of atherosclerosis-related genes, including VCAM-1, tissue factor, VEGF, and RAGE. In addition, JAK-STAT-mediated and PI3K-Akt-dependent pathways are induced via RAGE, which in turn participate in cell proliferation and apoptosis respectively. Hypoxia-mediated induction of Egr-1 was also shown to require the AGE-RAGE interaction. The results of these signal transductions have been reported to be the possible mechanism that initates diabetic complications.

Interactions and regulation (reference wiring, genes placed by orthology):
AGT activates AGTR1.
AGTR1 indirectly activates TGFB2/TGFB3 and TGFB1.
TGFB1 activates TGFBR2.
TGFB2/TGFB3 activates TGFBR2.
TGFBR1 phosphorylates SMAD2/SMAD3.
SMAD2/SMAD3 activates SMAD4.
Calcium cation activates PRKCA group (PRKCA, PRKCB, PRKCD, PRKCE, PRKCZ).
PRKCA group indirectly activates MAPK1/MAPK3, MAPK13 group (MAPK13, MAPK14, MAPK12, MAPK11) and MAPK8/MAPK10/MAPK9 by phosphorylation.
PRKCA group indirectly activates NOX1/CYBB/NOX4.
MAPK13 group indirectly activates JUN and RELA/NFKB1.
MAPK13 group indirectly activates SMAD2/SMAD3 by phosphorylation.
JUN induces expression of TGFB1, AGER, VEGFA group (VEGFA, VEGFB, VEGFC, VEGFD), 131816155 [CCL2], SERPINE1, SELE, VCAM1, ICAM1, MMP2, IL1A/IL1B, IL6, CXCL8, TNF, F3, EDN1 and THBD.
RELA/NFKB1 induces expression of AGER, VEGFA group, 131816155 [CCL2], SERPINE1, SELE, VCAM1, ICAM1, MMP2, IL1A/IL1B, IL6, CXCL8, TNF, F3, EDN1 and THBD.
MAPK1/MAPK3 indirectly activates JUN and RELA/NFKB1.
MAPK1/MAPK3 indirectly activates SMAD2/SMAD3 by phosphorylation.
MAPK8/MAPK10/MAPK9 indirectly activates JUN and RELA/NFKB1.
[Protein]-N(epsilon)-(carboxymethyl)lysine/[Protein]-N(epsilon)-(carboxyethyl)lysine/[Protein]-pyrraline activates AGER.
AGER activates NOX1/CYBB/NOX4 and DIAPH1.
AGER indirectly activates PLCD3 group (PLCD3, PLCD1, PLCD4, PLCB1, PLCB4, PLCB3, PLCB2, PLCG1, PLCG2, PLCE1) and PIK3CD group (PIK3CD, PIK3CB, PIK3CA, PIK3R3, PIK3R2, PIK3R1).
AGER activates JAK2 by phosphorylation.
PLCD3 group activates Diacylglycerol and D-myo-Inositol 1,4,5-trisphosphate.
Diacylglycerol activates PRKCA group.
DIAPH1 indirectly activates RAC1 group (RAC1, CDC42, 131810066 [CDC42], 131811594 [CDC42], 131833155 [CDC42]).
RAC1 group indirectly activates MAPK8/MAPK10/MAPK9 and MAPK13 group.
PIK3CD group indirectly activates AKT3/AKT2/AKT1 and CASP3.
AKT3/AKT2/AKT1 indirectly activates RELA/NFKB1.
JAK2 activates STAT3, STAT1/STAT3 and STAT5A/131815766 [STAT5B] by phosphorylation.
STAT3 induces expression of PIM1 and NFATC1.
PIM1 indirectly activates NFATC1.
STAT5A/131815766 [STAT5B] induces expression of CCND1.
STAT1/STAT3 induces expression of COL1A1/COL1A2.
HRAS group (HRAS, KRAS, NRAS, 131810524 [NRAS]) indirectly activates MAPK1/MAPK3 and MAPK13 group.
N-Acylsphingosine indirectly activates MAPK8/MAPK10/MAPK9 and MAPK13 group.
MAPK13 group indirectly activates FOXO1 and BAX.
MAPK13 group indirectly inhibits BCL2.
BAX indirectly activates CASP3.
BCL2 indirectly activates CASP3.
MAPK8/MAPK10/MAPK9 indirectly activates FOXO1 and BAX.
MAPK8/MAPK10/MAPK9 indirectly inhibits BCL2.
NOS3 indirectly activates MAPK13 group and MAPK8/MAPK10/MAPK9.
AGER indirectly activates PRKCB.
PRKCB indirectly activates MAPK8/MAPK10/MAPK9.
MAPK8/MAPK10/MAPK9 indirectly activates EGR1.

Genes:
PIK3CD (131809015): phosphatidylinositol 4,5-bisphosphate 3-kinase catalytic subunit delta isoform isoform X1 [K00922; EC 2.7.1.153]
PIK3CB (131824589): phosphatidylinositol 4,5-bisphosphate 3-kinase catalytic subunit beta isoform isoform X1 [K00922; EC 2.7.1.153]
PIK3CA (131824847): phosphatidylinositol 4,5-bisphosphate 3-kinase catalytic subunit alpha isoform [K00922; EC 2.7.1.153]
PLCG1 (131807620): 1-phosphatidylinositol 4,5-bisphosphate phosphodiesterase gamma-1 isoform X1 [K01116; EC 3.1.4.11]
MMP2 (131818062): 72 kDa type IV collagenase [K01398; EC 3.4.24.24]
CDK4 (131838541): cyclin-dependent kinase 4 isoform X1 [K02089; EC 2.7.11.22]
BAX (131817775): apoptosis regulator BAX [K02159]
BCL2 (131811845): apoptosis regulator Bcl-2 isoform X1 [K02161]
CASP3 (131820467): caspase-3 [K02187; EC 3.4.22.56]
NFKB1 (131829855): nuclear factor NF-kappa-B p105 subunit isoform X1 [K02580]
PIK3R3 (131810162): phosphatidylinositol 3-kinase regulatory subunit gamma isoform X1 [K02649]
PIK3R2 (131823754): phosphatidylinositol 3-kinase regulatory subunit beta [K02649]
PIK3R1 (131832309): phosphatidylinositol 3-kinase regulatory subunit alpha isoform X1 [K02649]
PRKCA (131815964): protein kinase C alpha type [K02677; EC 2.7.11.13]
HRAS (131818337): GTPase HRas isoform X1 [K02833]
TNF (131834372): tumor necrosis factor isoform X1 [K03156]
F3 (131809493): coagulation factor III (tissue factor) [K03901]
THBD (131808224): thrombomodulin [K03907]
SERPINE1 (131820123): plasminogen activator inhibitor 1 [K03982]
AGTR1 (131825026): type-1 angiotensin II receptor [K04166]
MAPK1 (131811758): mitogen-activated protein kinase 1 [K04371; EC 2.7.11.24]
MAPK3 (131820131): mitogen-activated protein kinase 3 [K04371; EC 2.7.11.24]
IL1A (131840430): interleukin-1 alpha [K04383]
TGFBR2 (131824456): TGF-beta receptor type-2 isoform X1 [K04388; EC 2.7.11.30]
RAC1 (131819826): ras-related C3 botulinum toxin substrate 1 isoform X1 [K04392]
CDC42 (131808912): cell division control protein 42 homolog isoform X1 [K04393]
131810066: cell division control protein 42 homolog [K04393]
131811594: cell division control protein 42 homolog [K04393]
131833155: cell division control protein 42 homolog [K04393]
MAPK8 (131828723): mitogen-activated protein kinase 8 isoform X1 [K04440; EC 2.7.11.24]
MAPK10 (131831160): mitogen-activated protein kinase 10 isoform X1 [K04440; EC 2.7.11.24]
MAPK9 (131832665): mitogen-activated protein kinase 9 isoform X1 [K04440; EC 2.7.11.24]
MAPK13 (131834189): mitogen-activated protein kinase 13 isoform X1 [K04441; EC 2.7.11.24]
MAPK14 (131834191): mitogen-activated protein kinase 14 isoform X1 [K04441; EC 2.7.11.24]
MAPK12 (131839655): mitogen-activated protein kinase 12 isoform X1 [K04441; EC 2.7.11.24]
MAPK11 (131839656): mitogen-activated protein kinase 11 [K04441; EC 2.7.11.24]
NFATC1 (131810821): nuclear factor of activated T-cells, cytoplasmic 1 isoform X1 [K04446]
JAK2 (131813137): tyrosine-protein kinase JAK2 [K04447; EC 2.7.10.2]
JUN (131809019): transcription factor Jun [K04448]
AKT3 (131815063): RAC-gamma serine/threonine-protein kinase isoform X1 [K04456; EC 2.7.11.1]
AKT2 (131817507): RAC-beta serine/threonine-protein kinase isoform X1 [K04456; EC 2.7.11.1]
AKT1 (131837056): RAC-alpha serine/threonine-protein kinase [K04456; EC 2.7.11.1]
SMAD2 (131811852): mothers against decapentaplegic homolog 2 isoform X1 [K04500]
SMAD4 (131810886): mothers against decapentaplegic homolog 4 isoform X1 [K04501]
CCND1 (131817001): G1/S-specific cyclin-D1 [K04503]
IL1B (131840429): interleukin-1 beta [K04519]
TGFBR1 (131812377): TGF-beta receptor type-1 isoform X1 [K04674; EC 2.7.11.30]
STAT3 (131816590): signal transducer and activator of transcription 3 isoform X1 [K04692]
PIM1 (131833902): proto-oncogene serine/threonine-protein kinase Pim-1 [K04702; EC 2.7.11.1]
RELA (131815578): transcription factor p65 [K04735]
IL6 (131829493): interleukin-6 [K05405]
VEGFA (131834629): vascular endothelial growth factor A, long form [K05448]
VEGFC (131820340): vascular endothelial growth factor C [K05449]
VEGFD (131821520): vascular endothelial growth factor D [K05449]
FN1 (131827486): fibronectin isoform X1 [K05717]
DIAPH1 (131832182): protein diaphanous homolog 1 isoform X1 [K05740]
PLCD3 (131815973): 1-phosphatidylinositol 4,5-bisphosphate phosphodiesterase delta-3 isoform X1 [K05857; EC 3.1.4.11]
PLCD1 (131824372): 1-phosphatidylinositol 4,5-bisphosphate phosphodiesterase delta-1 isoform X1 [K05857; EC 3.1.4.11]
PLCD4 (131827452): 1-phosphatidylinositol 4,5-bisphosphate phosphodiesterase delta-4 [K05857; EC 3.1.4.11]
PLCB1 (131808069): 1-phosphatidylinositol 4,5-bisphosphate phosphodiesterase beta-1 isoform X1 [K05858; EC 3.1.4.11]
PLCB4 (131808080): 1-phosphatidylinositol 4,5-bisphosphate phosphodiesterase beta-4 isoform X1 [K05858; EC 3.1.4.11]
PLCB3 (131814631): 1-phosphatidylinositol 4,5-bisphosphate phosphodiesterase beta-3 [K05858; EC 3.1.4.11]
PLCB2 (131836105): 1-phosphatidylinositol 4,5-bisphosphate phosphodiesterase beta-2 isoform X1 [K05858; EC 3.1.4.11]
PLCG2 (131818792): 1-phosphatidylinositol 4,5-bisphosphate phosphodiesterase gamma-2 [K05859; EC 3.1.4.11]
PLCE1 (131828627): 1-phosphatidylinositol 4,5-bisphosphate phosphodiesterase epsilon-1 isoform X1 [K05860; EC 3.1.4.11]
PRKCD (131824034): protein kinase C delta type isoform X1 [K06068; EC 2.7.11.13]
COL1A1 (131816171): collagen alpha-1(I) chain [K06236]
COL1A2 (131829390): collagen alpha-2(I) chain [K06236]
COL4A2 (131813524): collagen alpha-2(IV) chain isoform X1 [K06237]
COL4A1 (131813526): collagen alpha-1(IV) chain isoform X1 [K06237]
COL4A6 (131820789): collagen alpha-6(IV) chain isoform X1 [K06237]
COL4A5 (131822161): collagen alpha-5(IV) chain [K06237]
COL4A4 (131827372): collagen alpha-4(IV) chain isoform X1 [K06237]
COL4A3 (131827373): collagen alpha-3(IV) chain isoform X1 [K06237]
ICAM1 (131823508): intercellular adhesion molecule 1 [K06490]
SELE (131814954): E-selectin [K06494]
VCAM1 (131809585): vascular cell adhesion protein 1 [K06527]
CDKN1B (131839026): cyclin-dependent kinase inhibitor 1B [K06624]
FOXO1 (131813512): forkhead box protein O1 [K07201]
KRAS (131838926): GTPase KRas isoform X1 [K07827]
NRAS (131810307): GTPase NRas isoform X1 [K07828]
131810524: LOW QUALITY PROTEIN: GTPase NRas-like [K07828]
NOX1 (131820808): NADPH oxidase 1 [K08008]
EGR1 (131832098): early growth response protein 1 [K09203]
AGT (131829099): angiotensinogen [K09821]
CXCL8 (131823207): interleukin-8 [K10030]
STAT1 (131827656): signal transducer and activator of transcription 1-alpha/beta isoform X1 [K11220]
STAT5A (131816588): signal transducer and activator of transcription 5A [K11223]
131815766: signal transducer and activator of transcription 5B isoform X1 [K11224]
NOS3 (131829935): LOW QUALITY PROTEIN: nitric oxide synthase 3 [K13242; EC 1.14.13.39]
TGFB1 (131817494): transforming growth factor beta-1 proprotein isoform X1 [K13375]
TGFB2 (131815106): transforming growth factor beta-2 proprotein isoform X1 [K13376]
TGFB3 (131836852): transforming growth factor beta-3 proprotein [K13377]
131816155: C-C motif chemokine 2 [K14624]
EDN1 (131834529): endothelin-1 [K16366]
VEGFB (131814601): vascular endothelial growth factor B isoform X1 [K16858]
PRKCE (131808516): protein kinase C epsilon type isoform X1 [K18050; EC 2.7.11.13]
PRKCZ (131808860): protein kinase C zeta type isoform X1 [K18952; EC 2.7.11.13]
PRKCB (131819600): protein kinase C beta type isoform X1 [K19662; EC 2.7.11.13]
COL3A1 (131827678): collagen alpha-1(III) chain [K19720]
AGER (131834310): receptor for advanced glycosylation end products [K19722]
CYBB (131821380): NADPH oxidase 2 [K21421; EC 1.-.-.-]
NOX4 (131839441): NADPH oxidase 4 [K21423; EC 1.6.3.-]
SMAD3 (131835965): mothers against decapentaplegic homolog 3 isoform X1 [K23605]
